Trehalose biosynthesis in Psychrobacter luti

Class: Glycan biosynthesis. Proteins placed by automatic annotation (unreviewed entries).

Member: trehalose-phosphatase (EC 3.1.3.12). Genes: FHS24_000277 (A0A839TBF7)
  alpha,alpha-trehalose 6-phosphate + H2O = alpha,alpha-trehalose + phosphate [RHEA:23420]
